Organism: Maribacter spongiicola. Proteins placed by automatic annotation (unreviewed entries).

Sub-pathway: phosphatidylethanolamine from CDP-diacylglycerol
Step 2 of 2: phosphatidylserine decarboxylase (EC 4.1.1.65). Genes: psd (CLV90_3551, A0A4R7JRU5)
  a 1,2-diacyl-sn-glycero-3-phospho-L-serine + H(+) = a 1,2-diacyl-sn-glycero-3-phosphoethanolamine + CO2 [RHEA:20828]

Pathway: phosphatidylethanolamine biosynthesis (phospholipid metabolism) in Maribacter spongiicola.
